# Amoebiasis - Enhydra lutris kenyoni (northern sea otter)
KEGG pathway elk05146
Organism: Enhydra lutris kenyoni (northern sea otter) (Eukaryotes > Animals > Mammals > Carnivora)
Genes are placed on KEGG's reference pathway by orthology. The organism may not use every step.
Class: Human Diseases > Infectious disease: parasitic

Interactions and regulation (reference wiring, genes placed by orthology)
Key: -> activation, -| inhibition, => induced expression, =| repressed expression, --- binding, -+- dissociation, ..> indirect effect, -/- lost interaction, ... state change.
111145764 [HSPB1] -| 111153611 [NFKB1]/111149956 [RELA] (indirect effect)
111153498 [GNAQ] group (111153498 [GNAQ], 111161857 [GNA11], 111153499 [GNA14], 111161743 [GNA15]) -> 111141432 [PLCB] group (111141432 [PLCB], 111141620 [PLCB], 111150005 [PLCB], 111162302 [PLCB]) (indirect effect)
111141432 [PLCB] group -> 111158087 [PRKCA]/111162208 [PRKCB]/111139613 [PRKCG] via Diacylglycerol
111141312 [GNAS]/111141614 [GNAS]/111142441 [GNAL] -> 111157054 [ADCY1] (indirect effect)
111158456 [IL1B] -> 111155931 [IL1R1]/111155901 [IL1R2]
111155931 [IL1R1]/111155901 [IL1R2] -> 111153611 [NFKB1]/111149956 [RELA] (indirect effect)
the complex of 111140988 [CD14] + 111154734 [TLR2]/111146042 [TLR4] -> 111153611 [NFKB1]/111149956 [RELA] (indirect effect)
111155758 [ITGB2]/111162313 [ITGAM] -> 111143470 [PIK3R1_2_3] group (111143470 [PIK3R1_2_3], 111143790 [PIK3R1_2_3], 111155224 [PIK3R1_2_3], 111147545 [PIK3CA_B_D], 111154641 [PIK3CA_B_D], 111155003 [PIK3CA_B_D])
111143470 [PIK3R1_2_3] group -> Hydrogen peroxide (indirect effect)
111142963 [PRDX1] -| Hydrogen peroxide
111154236 [SERPINB] group (111154236 [SERPINB], 111154237 [SERPINB], 111154268 [SERPINB], 111156691 [SERPINB], 111156696 [SERPINB]) -| 111162031 [CTSG]

Genes
111147545: phosphatidylinositol 4,5-bisphosphate 3-kinase catalytic subunit alpha isoform [K00922; EC 2.7.1.153]
111154641: phosphatidylinositol 4,5-bisphosphate 3-kinase catalytic subunit delta isoform isoform X1 [K00922; EC 2.7.1.153]
111155003: LOW QUALITY PROTEIN: phosphatidylinositol 4,5-bisphosphate 3-kinase catalytic subunit beta isoform [K00922; EC 2.7.1.153]
111162031: cathepsin G-like [K01319; EC 3.4.21.20]
111147595: arginase-1 [K01476; EC 3.5.3.1]
111148534: arginase-2, mitochondrial [K01476; EC 3.5.3.1]
111144607: caspase-3 [K02187; EC 3.4.22.56]
111153611: nuclear factor NF-kappa-B p105 subunit [K02580]
111143470: phosphoinositide-3-kinase regulatory subunit alpha/beta/delta [K02649]
111143790: phosphoinositide-3-kinase regulatory subunit alpha/beta/delta [K02649]
111155224: phosphoinositide-3-kinase regulatory subunit alpha/beta/delta [K02649]
111158087: protein kinase C alpha type isoform X1 [K02677; EC 2.7.11.13]
111152248: tumor necrosis factor isoform X1 [K03156]
111143421: complement component 8 subunit alpha [K03997]
111143455: complement component 8 subunit beta [K03998]
111146056: complement component 8 subunit gamma [K03999]
111141260: complement component 9 [K04000]
111143399: cAMP-dependent protein kinase catalytic subunit beta isoform X1 [K04345; EC 2.7.11.11]
111162516: cAMP-dependent protein kinase catalytic subunit alpha isoform X1 [K04345; EC 2.7.11.11]
111155931: interleukin 1 receptor type I [K04386]
111155901: interleukin 1 receptor type II [K04387]
111140988: monocyte differentiation antigen CD14 [K04391]
111145764: heat shock protein beta-1 [K04455]
111158456: interleukin-1 beta [K04519]
111141312: neuroendocrine secretory protein 55 [K04632]
111141614: LOW QUALITY PROTEIN: guanine nucleotide-binding protein G(s) subunit alpha isoforms XLas [K04632]
111142441: guanine nucleotide-binding protein G(olf) subunit alpha isoform X1 [K04633]
111153498: guanine nucleotide-binding protein G(q) subunit alpha [K04634]
111161857: guanine nucleotide-binding protein subunit alpha-11 [K04635]
111153499: guanine nucleotide-binding protein subunit alpha-14 [K04636]
111161743: guanine nucleotide-binding protein subunit alpha-15 [K04637]
111142126: interferon gamma [K04687]
111149956: transcription factor p65 [K04735]
111147365: interleukin-6 isoform X1 [K05405]
111150468: interleukin-12 subunit alpha [K05406]
111141150: interleukin-12 subunit beta [K05425]
111141239: granulocyte-macrophage colony-stimulating factor [K05427]
111151100: interleukin-10 [K05443]
111148819: growth-regulated protein homolog gamma-like [K05505]
111149266: LOW QUALITY PROTEIN: growth-regulated alpha protein-like [K05505]
111150738: laminin, gamma 1 [K05635]
111155260: laminin, beta 1 [K05636]
111142456: laminin, alpha 1/2 [K05637]
111147662: laminin, alpha 1/2 [K05637]
111148595: alpha-actinin-1 isoform X1 [K05699]
111161418: alpha-actinin-4 isoform X1 [K05699]
111145183: vinculin isoform X1 [K05700]
111143733: fibronectin isoform X1 [K05717]
111146744: focal adhesion kinase 1 isoform X1 [K05725; EC 2.7.10.2]
111141432: 1-phosphatidylinositol 4,5-bisphosphate phosphodiesterase beta-1 [K05858; EC 3.1.4.11]
111141620: 1-phosphatidylinositol 4,5-bisphosphate phosphodiesterase beta-4 isoform X1 [K05858; EC 3.1.4.11]
111150005: 1-phosphatidylinositol 4,5-bisphosphate phosphodiesterase beta-3 isoform X1 [K05858; EC 3.1.4.11]
111162302: 1-phosphatidylinositol 4,5-bisphosphate phosphodiesterase beta-2 isoform X1 [K05858; EC 3.1.4.11]
111147195: collagen type I alpha [K06236]
111151317: collagen type I alpha [K06236]
111142203: collagen alpha-3(IV) chain [K06237]
111143029: collagen alpha-4(IV) chain [K06237]
111146901: collagen alpha-1(IV) chain [K06237]
111147037: collagen alpha-2(IV) chain [K06237]
111161271: collagen alpha-5(IV) chain [K06237]
111161277: collagen alpha-6(IV) chain [K06237]
111141516: laminin, alpha 3/5 [K06240]
111142476: laminin, alpha 3/5 [K06240]
111158255: laminin, alpha 4 [K06241]
111144053: laminin, beta 2 [K06243]
111162354: laminin, beta 3 [K06244]
111155309: laminin, beta 4 [K06245]
111150870: laminin, gamma 2 [K06246]
111145465: laminin, gamma 3 [K06247]
111145932: laminin, gamma 3 [K06247]
111138829: T-cell surface glycoprotein CD1 [K06448]
111138922: T-cell surface glycoprotein CD1 [K06448]
111138941: T-cell surface glycoprotein CD1 [K06448]
111138955: T-cell surface glycoprotein CD1 [K06448]
111138956: T-cell surface glycoprotein CD1 [K06448]
111138957: T-cell surface glycoprotein CD1 [K06448]
111138961: T-cell surface glycoprotein CD1 [K06448]
111138980: T-cell surface glycoprotein CD1 [K06448]
111139021: T-cell surface glycoprotein CD1 [K06448]
111162313: integrin alpha-M [K06461]
111155758: integrin beta-2 isoform X1 [K06464]
111155079: ras-related protein Rab-5A [K07887]
111143471: ras-related protein Rab-5B-like isoform X1 [K07888]
111160136: ras-related protein Rab-5B isoform X1 [K07888]
111151692: ras-related protein Rab-5C [K07889]
111158993: ras-related protein Rab-7a isoform X1 [K07897; EC 3.6.5.2]
111151164: ras-related protein Rab-7b isoform X1 [K07898]
111157054: adenylate cyclase type 1 [K08041; EC 4.6.1.1]
111149115: interleukin-8 [K10030]
111154734: toll-like receptor 2 [K10159]
111146042: toll-like receptor 4 [K10160]
111151537: nitric oxide synthase, inducible isoform X1 [K13241; EC 1.14.13.39]
111142963: peroxiredoxin-1 [K13279; EC 1.11.1.24]
111161420: transforming growth factor beta-1 isoform X1 [K13375]
111151068: transforming growth factor beta-2 isoform X1 [K13376]
111148592: transforming growth factor beta-3 [K13377]
111154236: serpin B13-like isoform X1 [K13963]
111154237: serpin B3-like isoform X1 [K13963]
111154268: serpin B10 [K13963]
111156691: serpin B9 [K13963]
111156696: serpin B6 isoform X1 [K13963]
111162208: protein kinase C beta type isoform X1 [K19662; EC 2.7.11.13]
111139613: protein kinase C gamma type [K19663; EC 2.7.11.13]
111148079: collagen alpha-1(III) chain [K19720]
